# Thecc1EG000371 targets

Organism: Theobroma cacao
Source: PlantRegMap
Method: promoter scan with the factor's binding motif, no further support

Genes with the motif in their promoter (388):
Thecc1EG000075, Thecc1EG000094, Thecc1EG000239, Thecc1EG000268, Thecc1EG000463, Thecc1EG000518, Thecc1EG000584, Thecc1EG000740, Thecc1EG000975, Thecc1EG001030, Thecc1EG001034, Thecc1EG001217, Thecc1EG001256, Thecc1EG001471, Thecc1EG001638, Thecc1EG001783, Thecc1EG001987, Thecc1EG002009, Thecc1EG002240, Thecc1EG002241, Thecc1EG002337, Thecc1EG002472, Thecc1EG002549, Thecc1EG002594, Thecc1EG002749,
Thecc1EG003802, Thecc1EG004212, Thecc1EG004365, Thecc1EG004435, Thecc1EG004447, Thecc1EG004471, Thecc1EG004519, Thecc1EG004734, Thecc1EG004856, Thecc1EG004920, Thecc1EG004923, Thecc1EG004957, Thecc1EG005163, Thecc1EG005352, Thecc1EG005438, Thecc1EG005462, Thecc1EG005545, Thecc1EG005629, Thecc1EG005630, Thecc1EG005656, Thecc1EG005694, Thecc1EG005703, Thecc1EG005727, Thecc1EG005875, Thecc1EG005920,
Thecc1EG005931, Thecc1EG006011, Thecc1EG006049, Thecc1EG006070, Thecc1EG006167, Thecc1EG006169, Thecc1EG006226, Thecc1EG006255, Thecc1EG006342, Thecc1EG006424, Thecc1EG006468, Thecc1EG006567, Thecc1EG006592, Thecc1EG006691, Thecc1EG006814, Thecc1EG006821, Thecc1EG006864, Thecc1EG006876, Thecc1EG006895, Thecc1EG006903, Thecc1EG006904, Thecc1EG006917, Thecc1EG007058, Thecc1EG007059, Thecc1EG007182,
Thecc1EG007233, Thecc1EG007245, Thecc1EG007298, Thecc1EG007302, Thecc1EG007356, Thecc1EG007499, Thecc1EG007569, Thecc1EG007646, Thecc1EG007648, Thecc1EG007799, Thecc1EG008106, Thecc1EG008143, Thecc1EG008190, Thecc1EG008611, Thecc1EG008766, Thecc1EG009575, Thecc1EG009973, Thecc1EG010011, Thecc1EG010134, Thecc1EG010198, Thecc1EG010273, Thecc1EG010363, Thecc1EG010397, Thecc1EG010701, Thecc1EG010752,
Thecc1EG010763, Thecc1EG010818, Thecc1EG010995, Thecc1EG011046, Thecc1EG011242, Thecc1EG011266, Thecc1EG011773, Thecc1EG011818, Thecc1EG011926, Thecc1EG011979, Thecc1EG012044, Thecc1EG012111, Thecc1EG012274, Thecc1EG012321, Thecc1EG012338, Thecc1EG012414, Thecc1EG012527, Thecc1EG012541, Thecc1EG012571, Thecc1EG012910, Thecc1EG012913, Thecc1EG013804, Thecc1EG013841, Thecc1EG014078, Thecc1EG014098,
Thecc1EG014394, Thecc1EG014483, Thecc1EG014528, Thecc1EG014543, Thecc1EG014688, Thecc1EG014716, Thecc1EG014749, Thecc1EG014750, Thecc1EG015041, Thecc1EG015103, Thecc1EG015141, Thecc1EG015157, Thecc1EG015301, Thecc1EG015467, Thecc1EG015521, Thecc1EG015527, Thecc1EG015652, Thecc1EG015733, Thecc1EG015762, Thecc1EG015791, Thecc1EG015808, Thecc1EG015935, Thecc1EG015975, Thecc1EG015976, Thecc1EG016115,
Thecc1EG016168, Thecc1EG016286, Thecc1EG016406, Thecc1EG016536, Thecc1EG016658, Thecc1EG016824, Thecc1EG016917, Thecc1EG016976, Thecc1EG017241, Thecc1EG017281, Thecc1EG017286, Thecc1EG017323, Thecc1EG017324, Thecc1EG017364, Thecc1EG017784, Thecc1EG018043, Thecc1EG018127, Thecc1EG018506, Thecc1EG018656, Thecc1EG018993, Thecc1EG019038, Thecc1EG019139, Thecc1EG019153, Thecc1EG019209, Thecc1EG019418,
Thecc1EG019540, Thecc1EG019705, Thecc1EG019735, Thecc1EG019783, Thecc1EG020048, Thecc1EG020049, Thecc1EG020234, Thecc1EG020238, Thecc1EG020330, Thecc1EG020544, Thecc1EG020799, Thecc1EG020835, Thecc1EG020910, Thecc1EG021090, Thecc1EG021120, Thecc1EG021124, Thecc1EG021152, Thecc1EG021255, Thecc1EG021331, Thecc1EG021379, Thecc1EG021415, Thecc1EG021487, Thecc1EG021590, Thecc1EG021672, Thecc1EG021914,
Thecc1EG022002, Thecc1EG022011, Thecc1EG022086, Thecc1EG022087, Thecc1EG022115, Thecc1EG022131, Thecc1EG022347, Thecc1EG022358, Thecc1EG022398, Thecc1EG022452, Thecc1EG022576, Thecc1EG022620, Thecc1EG022661, Thecc1EG022951, Thecc1EG023089, Thecc1EG024339, Thecc1EG024524, Thecc1EG024564, Thecc1EG024574, Thecc1EG024756, Thecc1EG024801, Thecc1EG024822, Thecc1EG024990, Thecc1EG025075, Thecc1EG025101,
Thecc1EG025234, Thecc1EG025245, Thecc1EG025320, Thecc1EG025323, Thecc1EG025327, Thecc1EG025377, Thecc1EG025482, Thecc1EG025483, Thecc1EG025523, Thecc1EG025578, Thecc1EG025626, Thecc1EG025719, Thecc1EG025751, Thecc1EG025762, Thecc1EG025792, Thecc1EG025805, Thecc1EG025856, Thecc1EG025880, Thecc1EG025899, Thecc1EG025906, Thecc1EG026129, Thecc1EG026174, Thecc1EG026189, Thecc1EG026686, Thecc1EG026701,
Thecc1EG026906, Thecc1EG026978, Thecc1EG027005, Thecc1EG027097, Thecc1EG027113, Thecc1EG027227, Thecc1EG027261, Thecc1EG027270, Thecc1EG027310, Thecc1EG027467, Thecc1EG027725, Thecc1EG028293, Thecc1EG028319, Thecc1EG028595, Thecc1EG028597, Thecc1EG028989, Thecc1EG029423, Thecc1EG029513, Thecc1EG029616, Thecc1EG029621, Thecc1EG029759, Thecc1EG029929, Thecc1EG029972, Thecc1EG030266, Thecc1EG030305,
Thecc1EG030330, Thecc1EG030568, Thecc1EG030715, Thecc1EG030758, Thecc1EG030806, Thecc1EG030894, Thecc1EG030922, Thecc1EG031055, Thecc1EG031109, Thecc1EG031300, Thecc1EG031577, Thecc1EG031674, Thecc1EG031732, Thecc1EG031762, Thecc1EG031768, Thecc1EG032259, Thecc1EG032292, Thecc1EG032366, Thecc1EG033113, Thecc1EG033192, Thecc1EG033568, Thecc1EG033872, Thecc1EG033873, Thecc1EG034019, Thecc1EG034045,
Thecc1EG034114, Thecc1EG034182, Thecc1EG034198, Thecc1EG034431, Thecc1EG034606, Thecc1EG034607, Thecc1EG034708, Thecc1EG034717, Thecc1EG034784, Thecc1EG034973, Thecc1EG035076, Thecc1EG035083, Thecc1EG035190, Thecc1EG035332, Thecc1EG035430, Thecc1EG035431, Thecc1EG035834, Thecc1EG036222, Thecc1EG036287, Thecc1EG036290, Thecc1EG036308, Thecc1EG036324, Thecc1EG036529, Thecc1EG036537, Thecc1EG036759,
Thecc1EG036781, Thecc1EG036862, Thecc1EG036884, Thecc1EG036992, Thecc1EG037134, Thecc1EG037185, Thecc1EG037433, Thecc1EG037437, Thecc1EG037483, Thecc1EG037653, Thecc1EG037836, Thecc1EG037939, Thecc1EG038399, Thecc1EG038513, Thecc1EG038893, Thecc1EG039150, Thecc1EG040397, Thecc1EG040532, Thecc1EG040795, Thecc1EG040799, Thecc1EG040996, Thecc1EG041145, Thecc1EG041211, Thecc1EG041220, Thecc1EG041222,
Thecc1EG041268, Thecc1EG041274, Thecc1EG041358, Thecc1EG041655, Thecc1EG041662, Thecc1EG041698, Thecc1EG041762, Thecc1EG041835, Thecc1EG041839, Thecc1EG042005, Thecc1EG042089, Thecc1EG042090, Thecc1EG042181, Thecc1EG042184, Thecc1EG042215, Thecc1EG042309, Thecc1EG042518, Thecc1EG042616, Thecc1EG042617, Thecc1EG042633, Thecc1EG042795, Thecc1EG042833, Thecc1EG043083, Thecc1EG043203, Thecc1EG043239,
Thecc1EG043289, Thecc1EG043887, Thecc1EG044043, Thecc1EG044491, Thecc1EG045040, Thecc1EG045109, Thecc1EG045266, Thecc1EG045614, Thecc1EG045867, Thecc1EG045943, Thecc1EG046736, Thecc1EG046761, Thecc1EG046865
